# Arginine and proline metabolism - Mycolicibacterium sarraceniae
KEGG pathway msar00330
Organism: Mycolicibacterium sarraceniae (Prokaryotes > Bacteria > Actinomycetota > Mycolicibacterium)
The steps and any description are KEGG's general ones. This genome's genes are matched to them by orthology.
Class: Metabolism > Amino acid metabolism

Proline metabolism (module M00972, complete in this genome):
Step 1: L-Ornithine <=> L-Glutamate 5-semialdehyde. L-Ornithine + 2-Oxoglutarate <=> L-Glutamate 5-semialdehyde + L-Glutamate (R00667, EC 2.6.1.13). Catalysed by ornithine--oxo-acid transaminase: rocD (MSAR_25480).
Step 2: L-Glutamate 5-semialdehyde <=> (S)-1-Pyrroline-5-carboxylate. L-Glutamate 5-semialdehyde <=> (S)-1-Pyrroline-5-carboxylate + H2O (R03314). Non-enzymatic.
Step 3: (S)-1-Pyrroline-5-carboxylate <=> L-Proline. L-Proline + NAD+ <=> (S)-1-Pyrroline-5-carboxylate + NADH + H+ (R01248, EC 1.5.1.2). Catalysed by pyrroline-5-carboxylate reductase: proC (MSAR_23110). Alternatively: L-Proline + NADP+ <=> (S)-1-Pyrroline-5-carboxylate + NADPH + H+ (R01251, EC 1.5.1.2). Catalysed by pyrroline-5-carboxylate reductase: proC.
Step 4: L-Proline => (S)-1-Pyrroline-5-carboxylate. L-Proline + Quinone <=> (S)-1-Pyrroline-5-carboxylate + Hydroquinone (R01253, EC 1.5.5.2). Catalysed by proline dehydrogenase: MSAR_27870.

Proline biosynthesis, glutamate => proline (module M00015, complete in this genome):
Step 1: L-Glutamate => L-Glutamyl 5-phosphate. ATP + L-Glutamate <=> ADP + L-Glutamyl 5-phosphate (R00239, EC 2.7.2.11). Catalysed by glutamate 5-kinase: proB (MSAR_46410).
Step 2: L-Glutamyl 5-phosphate => L-Glutamate 5-semialdehyde. L-Glutamate 5-semialdehyde + Orthophosphate + NADP+ <=> L-Glutamyl 5-phosphate + NADPH + H+ (R03313, EC 1.2.1.41). Catalysed by glutamate-5-semialdehyde dehydrogenase: proA (MSAR_46310).
Step 3: L-Glutamate 5-semialdehyde <=> (S)-1-Pyrroline-5-carboxylate. L-Glutamate 5-semialdehyde <=> (S)-1-Pyrroline-5-carboxylate + H2O (R03314). Non-enzymatic.
Step 4: (S)-1-Pyrroline-5-carboxylate <=> L-Proline. Reaction R01251 (proC), as in step 3 of module M00972.

GABA biosynthesis, eukaryotes, putrescine => GABA (module M00135, partly present):
Step 1: Putrescine => N-Acetylputrescine. Reaction R01156. No gene is listed for this step.
Step 2: N-Acetylputrescine => N4-Acetylaminobutanal. N-Acetylputrescine + H2O + Oxygen <=> N4-Acetylaminobutanal + Ammonia + Hydrogen peroxide (R04025, EC 1.4.3.4). Catalysed by monoamine oxidase: MSAR_02570, MSAR_12820.
Step 3: N4-Acetylaminobutanal => 4-Acetamidobutanoate. N4-Acetylaminobutanal + NAD+ + H2O <=> 4-Acetamidobutanoate + NADH + H+ (R05050, EC 1.2.1.3). Catalysed by aldehyde dehydrogenase (NAD+): MSAR_09990, MSAR_17670, MSAR_18700, MSAR_31020, MSAR_38490.
Step 4: 4-Acetamidobutanoate => 4-Aminobutanoate. Reaction R01987. No gene is listed for this step.

Further reactions:
L-Glutamate 5-semialdehyde => L-Glutamate. L-Glutamate 5-semialdehyde + NADP+ + H2O <=> L-Glutamate + NADPH + H+ (R13148, EC 1.2.1.88). Catalysed by 1-pyrroline-5-carboxylate dehydrogenase: pruA (MSAR_27860).
L-Arginine => L-Ornithine. L-Arginine + 2 H2O <=> L-Ornithine + CO2 + 2 Ammonia (R13308, EC 3.5.3.27). Catalysed by arginine dihydrolase: MSAR_25490.
4-Guanidinobutanamide => 4-Guanidinobutanoate. 4-Guanidinobutanamide + H2O <=> 4-Guanidinobutanoate + Ammonia (R03180, EC 3.5.1.4). Catalysed by amidase: amiB2 (MSAR_28800), amiC (MSAR_31680), MSAR_40040.
N-Carbamoylputrescine => Putrescine. N-Carbamoylputrescine + H2O <=> Putrescine + CO2 + Ammonia (R01152, EC 3.5.1.53). Catalysed by N-carbamoylputrescine amidase: MSAR_16560.
4-Aminobutyraldehyde => 4-Aminobutanoate. 4-Aminobutyraldehyde + NADP+ + H2O <=> 4-Aminobutanoate + NADPH + H+ (R01986, EC 1.2.1.3). Catalysed by aldehyde dehydrogenase (NAD+): MSAR_09990, MSAR_17670, MSAR_18700, MSAR_31020, MSAR_38490.
4-Aminobutyraldehyde => 4-Aminobutanoate. 4-Aminobutyraldehyde + NAD+ + H2O <=> 4-Aminobutanoate + NADH + H+ (R02549, EC 1.2.1.3). Catalysed by aldehyde dehydrogenase (NAD+): MSAR_09990, MSAR_17670, MSAR_18700, MSAR_31020, MSAR_38490.
Creatinine <=> Creatine. Creatinine + H2O <=> Creatine (R01884, EC 3.5.2.10). Catalysed by creatinine amidohydrolase: MSAR_38120.
Creatinine => N-Methylhydantoin. Creatinine + H2O <=> N-Methylhydantoin + Ammonia (R02922, EC 3.5.4.21). Catalysed by cytosine/creatinine deaminase: MSAR_46880.
L-Glutamate 5-semialdehyde => L-Glutamate. L-Glutamate 5-semialdehyde + NAD+ + H2O <=> L-Glutamate + NADH + H+ (R00245, EC 1.2.1.88). Catalysed by 1-pyrroline-5-carboxylate dehydrogenase: pruA.
(S)-1-Pyrroline-5-carboxylate => L-Glutamate. (S)-1-Pyrroline-5-carboxylate + NAD+ + 2 H2O <=> L-Glutamate + NADH + H+ (R00707, EC 1.2.1.88). Catalysed by 1-pyrroline-5-carboxylate dehydrogenase: pruA.
L-1-Pyrroline-3-hydroxy-5-carboxylate => Hydroxyproline. Hydroxyproline + NAD+ <=> L-1-Pyrroline-3-hydroxy-5-carboxylate + NADH + H+ (R03291, EC 1.5.1.2). Catalysed by pyrroline-5-carboxylate reductase: proC.
L-1-Pyrroline-3-hydroxy-5-carboxylate => Hydroxyproline. Hydroxyproline + NADP+ <=> L-1-Pyrroline-3-hydroxy-5-carboxylate + NADPH + H+ (R03293, EC 1.5.1.2). Catalysed by pyrroline-5-carboxylate reductase: proC.
L-4-Hydroxyglutamate semialdehyde => L-erythro-4-Hydroxyglutamate. L-erythro-4-Hydroxyglutamate + NADH + H+ <=> L-4-Hydroxyglutamate semialdehyde + NAD+ + H2O (R05051, EC 1.2.1.88). Catalysed by 1-pyrroline-5-carboxylate dehydrogenase: pruA.
L-1-Pyrroline-3-hydroxy-5-carboxylate => L-erythro-4-Hydroxyglutamate. L-1-Pyrroline-3-hydroxy-5-carboxylate + NAD+ + 2 H2O <=> L-erythro-4-Hydroxyglutamate + NADH + H+ (R04444, EC 1.2.1.88). Catalysed by 1-pyrroline-5-carboxylate dehydrogenase: pruA.
L-1-Pyrroline-3-hydroxy-5-carboxylate => L-erythro-4-Hydroxyglutamate. L-1-Pyrroline-3-hydroxy-5-carboxylate + NADP+ + 2 H2O <=> L-erythro-4-Hydroxyglutamate + NADPH + H+ (R04445, EC 1.2.1.88). Catalysed by 1-pyrroline-5-carboxylate dehydrogenase: pruA.
Peptide => L-Proline. Peptide + H2O <=> L-Proline + Peptide (R00135, EC 3.4.11.5). Catalysed by proline iminopeptidase: MSAR_28970.

Other genes on the map:
speB_2 (MSAR_43030): agmatinase [K25365; EC 3.5.3.7, 3.5.3.10]

Compounds on the reference map, across all species:
Peptide; S-Adenosyl-L-methionine; Pyruvate; L-Glutamate; Glyoxylate; L-Arginine; L-Ornithine; Urea; Putrescine; L-Proline; Agmatine; Sarcosine; p-Coumaroyl-CoA; Creatine; Spermidine; 4-Aminobutanoate; Feruloyl-CoA; 5-Aminopentanoate; N-Carbamoylputrescine; L-Aspartate 4-semialdehyde; Nitric oxide; 4-Aminobutyraldehyde; Guanidinoacetate; Spermine; D-Proline; Creatinine; Homocarnosine; 1,3-Diaminopropane; 4-Guanidinobutanoate; N-Carbamoylsarcosine; 5-Amino-2-oxopentanoic acid; S-Adenosylmethioninamine; Hydroxyproline; L-Glutamate 5-semialdehyde; N-Acetyl-L-glutamate 5-semialdehyde; Nopaline; Phosphocreatine; N-Methylhydantoin; 4-Guanidinobutanal; N-Acetylputrescine; 4-Acetamidobutanoate; 4-Guanidinobutanamide; Phosphoguanidinoacetate; L-Glutamyl 5-phosphate; N2-Succinyl-L-arginine; Norspermidine; N2-Succinyl-L-ornithine; 1-Pyrroline-2-carboxylate; 5-Guanidino-2-oxopentanoate; (S)-1-Pyrroline-5-carboxylate; Octopine; L-1-Pyrroline-3-hydroxy-5-carboxylate; trans-3-Hydroxy-L-proline; N-Succinyl-L-glutamate; N-Succinyl-L-glutamate 5-semialdehyde; N(omega)-Hydroxyarginine; N4-Acetylaminobutanal; L-4-Hydroxyglutamate semialdehyde; L-Arginine phosphate; (4R)-4-Hydroxy-2-oxoglutarate; L-erythro-4-Hydroxyglutamate; Feruloylputrescine; gamma-L-Glutamylputrescine; gamma-Glutamyl-gamma-aminobutyraldehyde; 4-(L-gamma-Glutamylamino)butanoate; Carboxyspermidine; Carboxynorspermidine; p-Coumaroylputrescine; cis-3-Hydroxy-L-proline; N1-(3-Aminopropyl)agmatine; N1-[(S)-3-amino-3-carboxypropyl]agmatine

Modules complete in this genome:
Proline biosynthesis, glutamate => proline (M00015)
Proline degradation, proline => glutamate (M00970)
Proline metabolism (M00972)

Related pathways:
Citrate cycle (TCA cycle); Arginine biosynthesis; Alanine, aspartate and glutamate metabolism; Glycine, serine and threonine metabolism; Cysteine and methionine metabolism; Lysine degradation; beta-Alanine metabolism; D-Amino acid metabolism; Glutathione metabolism; Glyoxylate and dicarboxylate metabolism; Butanoate metabolism; Pantothenate and CoA biosynthesis
